C5-Branched dibasic acid metabolism - Thioalkalivibrio sp. K90mix
KEGG pathway tkm00660
Organism: Thioalkalivibrio sp. K90mix (Prokaryotes > Bacteria > other Gammaproteobacteria > Thioalkalivibrio)
The steps and any description are KEGG's general ones. This genome's genes are matched to them by orthology.
Class: Metabolism > Carbohydrate metabolism

Isoleucine biosynthesis, pyruvate => 2-oxobutanoate (module M00535, partly present)
Step 1: Pyruvate => (R)-2-Methylmalate. Reaction R07399. No gene is listed for this step.
Step 2: (R)-2-Methylmalate <=> 2-Methylmaleate. (R)-2-Methylmalate <=> 2-Methylmaleate + H2O (R03896, EC 4.2.1.35). Catalysed by 3-isopropylmalate/(R)-2-methylmalate dehydratase large subunit: TK90_1343; 3-isopropylmalate/(R)-2-methylmalate dehydratase small subunit: TK90_1342.
Step 3: 2-Methylmaleate <=> D-erythro-3-Methylmalate. 2-Methylmaleate + H2O <=> D-erythro-3-Methylmalate (R03898, EC 4.2.1.35). Catalysed by 3-isopropylmalate/(R)-2-methylmalate dehydratase large subunit: TK90_1343; 3-isopropylmalate/(R)-2-methylmalate dehydratase small subunit: TK90_1342.
Step 4: D-erythro-3-Methylmalate <=> 2-Oxobutanoate. 2-Oxobutanoate + CO2 + NADH + H+ <=> D-erythro-3-Methylmalate + NAD+ (R00994, EC 1.1.1.85). Catalysed by 3-isopropylmalate dehydrogenase: TK90_1341.

Further reactions
* Pyruvate => (S)-2-Acetolactate. (S)-2-Acetolactate + CO2 <=> 2 Pyruvate (R00226, EC 2.2.1.6). Catalysed by acetolactate synthase I/II/III large subunit: TK90_1782, TK90_0036; acetolactate synthase I/III small subunit: TK90_1781.
* (S)-2-Acetolactate => (R)-Acetoin. (S)-2-Acetolactate <=> (R)-Acetoin + CO2 (R02948, EC 4.1.1.5). Catalysed by acetolactate decarboxylase: TK90_2325.
* Itaconate <=> Itaconyl-CoA. ATP + Itaconate + CoA <=> ADP + Orthophosphate + Itaconyl-CoA (R02404, EC 6.2.1.5). Catalysed by succinyl-CoA synthetase alpha subunit: TK90_2039; succinyl-CoA synthetase beta subunit: TK90_2040.
